S-adenosyl-L-methionine biosynthesis in Hominimerdicola alba 8

Class: Amino-acid biosynthesis. Proteins placed by automatic annotation (unreviewed entries).

Sub-pathway: S-adenosyl-L-methionine from L-methionine
Step 1 of 1: methionine adenosyltransferase (EC 2.5.1.6). Genes: metK (CUS_8045, E9SAT2)
  L-methionine + ATP + H2O = S-adenosyl-L-methionine + phosphate + diphosphate [RHEA:21080]
